Organism: Pisum sativum
Source: MapMan bin assignment (PLAZA 5.0)

Genes assigned to this bin (2):
- Psat2g138680
- Psat6g099640

MapMan bin: Chromatin organisation > post-translational histone modification > histone lysine methylation > JmjC group histone demethylase activities > histone demethylase (PKDM8)
Identifier: 12.3.3.8.5
Parent bin: Chromatin organisation > post-translational histone modification > histone lysine methylation > JmjC group histone demethylase activities
